Organism: Capsicum annuum
Source: MapMan bin assignment (PLAZA 5.0)

Genes assigned to this bin (2):
- CAN.G144.4
- CAN.G438.32

MapMan bin: Lipid metabolism > fatty acid biosynthesis > mitochondrial fatty acid synthase (mtFAS) system > malonyl-CoA synthetase (mtMCS)
Identifier: 5.1.5.3
Parent bin: Lipid metabolism > fatty acid biosynthesis > mitochondrial fatty acid synthase (mtFAS) system
